EMBL GEMs Deinococcus swuensis DY59: Amino acids and related molecules
Organism: Deinococcus swuensis DY59
7 reactions and 5 genes.
The model file names no subsystems; reactions are grouped by the subsystem or pathway that their identifiers have in BiGG, VMH, KEGG or MetaCyc, so a group may be only a fragment of its pathway.

reaction | equation | compartment | EC | gene rule | PMID
ARGN_1: Arginase | L-Arginine + H2O => Urea + L Ornithine | cytosol | 3.5.3.1 | WP_039681659.1 | -
OCBT_1: Ornithine carbamoyltransferase | Carbamoyl phosphate + L Ornithine <=> L-Citrulline + H+ + Phosphate | cytosol | 2.1.3.3 | WP_039687488.1 | -
DAAOP: D alanyl aminopeptidase | D-Alanyl-D-alanine + H2O => 2 D-Alanine | extracellular space | 3.4.13.22 | WP_039684874.1 | -
FGLU_1: Formimidoylglutamase | H2O + N-Formimidoyl-L-glutamate => L-Glutamate + Formamide | cytosol | 3.5.3.8 | - | -
MMSDHir: Methylmalonate semialdehyde dehydrogenase  acylating | CoA + NAD+ + S Methylmalonate semialdehyde => CO2 + NADH + Propanoyl-CoA | cytosol | - | - | -
PRAMPC_1: Phosphoribosyl AMP cyclohydrolase | H+ + H2O + 1-(5-Phosphoribosyl)-AMP => 1-(5-Phosphoribosyl)-5-[(5-phosphoribosylamino)methylideneamino]imidazole-4-carboxamide | cytosol | 3.5.4.19 | WP_039681673.1 | -
TRPAS1: Tryptophanase  L cysteine | L-Cysteine + H2O => H+ + Hydrogen sulfide + Ammonium + Pyruvate | cytosol | 4.4.1.1, 4.4.1.28, 4.4.1.8 | WP_039686774.1 | -